Folate biosynthesis in Alistipes montrealensis
Subsystem of 2834113.3 (emmamglass/ProbioticsAndWomensHealth), a genome-scale metabolic model of Alistipes montrealensis. It holds 13 reactions and 11 genes.
The model file names no subsystems; reactions are grouped by the subsystem or pathway that their identifiers have in BiGG, VMH, KEGG or MetaCyc, so a group may be only a fragment of its pathway.
Identifiers like ash:AL1_22190 are KEGG genes, often of other species, which seem to stand in for this genome's matching genes.

reaction | equation | compartment | EC | gene rule | PMID
Dihydroneopterin Aldolase | Dihydroneopterin <-> Glycolaldehyde + 6-hydroxymethyl dihydropterin | cytosol | 4.1.2.25 | ash:AL1_22190 | -
2-Amino-4-hydroxy-6-hydroxymethyl-7,8-dihydropteridine:4- | ABEE + 6-hydroxymethyl dihydropterin <-> H2O + Dihydropteroate | cytosol | 2.5.1.15 | ash:AL1_02350 | -
7,8-dihydrofolate synthetase | Dihydropteroate + ATP + L-Glutamate -> Dihydrofolate + ADP + Phosphate + H+ | cytosol | 6.3.2.12, 6.3.2.17 | ash:AL1_14720 | -
2-amino-4-hydroxy-6-hydroxymethyldihydropteridine diphosphokinase | ATP + 6-hydroxymethyl dihydropterin <-> AMP + 2 H+ + 2-Amino-4-hydroxy-6-hydroxymethyl-7-8-dihydropteridinediphosphate | cytosol | 2.7.6.3 | ada:A5CPEGH6_11050 | -
(2-amino-4-hydroxy-7,8-dihydropteridin-6-yl)methyl-diphosphate:4-aminobenzoate 2-amino-4-hydroxydihydropteridine-6-methenyltransferase | ABEE + 2-Amino-4-hydroxy-6-hydroxymethyl-7-8-dihydropteridinediphosphate -> PPi + Dihydropteroate | cytosol | 2.5.1.15 | ash:AL1_02350 | -
Tetrahydromethanopterin:Alpha-L-Glutamate Ligase (Adp-Forming) | H4MPT + ATP + L-Glutamate -> tetrahydrosarcinapterin + ADP + Phosphate + H+ | cytosol | 6.3.2.33 | mhu:Mhun_1105 | -
Molybdenum Cofactor Biosynthesis Protein 1 | H2O + GTP -> 8-amino-2,12,12-trihydroxy-4,4a,5a,6,9,10,11,11a,12,12a-decahydro-[1,3,2]dioxaphosphinino[4',5':5,6]pyrano[3,2-g]pteridine 2-oxide + PPi + H+ | cytosol | 4.1.99.18 | rrt:4535765_03232 or mfla:GO485_09640 | -
Gtp 8,9-Hydrolase | H2O + GTP -> Formamidopyrimidine nucleoside triphosphate + H+ | cytosol | 3.5.4.16 | wsu:WS2117 or fmo:C4N19_01830 or ash:AL1_16150 | -
Formamidopyrimidine Nucleoside Triphosphate Amidohydrolase | H2O + Formamidopyrimidine nucleoside triphosphate <-> 2,5-Diaminopyrimidine nucleoside triphosphate + Formate + H+ | cytosol | 3.5.4.16 | wsu:WS2117 or fmo:C4N19_01830 or ash:AL1_16150 | -
2,5-Diaminopyrimidine Nucleoside Triphosphate Mutase | 2,5-Diaminopyrimidine nucleoside triphosphate <-> 2,5-Diamino-6-(5'-triphosphoryl-3',4'-trihydroxy-2'-oxopentyl)- amino-4-oxopyrimidine | cytosol | 3.5.4.16 | wsu:WS2117 or fmo:C4N19_01830 or ash:AL1_16150 | -
2-Amino-4-Hydroxy-6-(Erythro-1,2,3-Trihydroxypropyl) Dihydropteridine Triphosphate Hydrolase | 2,5-Diamino-6-(5'-triphosphoryl-3',4'-trihydroxy-2'-oxopentyl)- amino-4-oxopyrimidine -> 7,8-Dihydroneopterin 3'-triphosphate + H2O | cytosol | 3.5.4.16 | wsu:WS2117 or fmo:C4N19_01830 or ash:AL1_16150 | -
2-Amino-4-Hydroxy-6-(Erythro-1,2,3-Trihydroxypropyl) Dihydropteridine Triphosphate Lyase | 7,8-Dihydroneopterin 3'-triphosphate <-> 6-Pyruvoyltetrahydropterin + Triphosphate | cytosol | 4.2.3.12 | aok:A3BBH6_12980 | -
7,8-Dihydroneopterin 3'-Triphosphate Acetaldehyde-Lyase (6-Carboxy-5,6,7,8-Tetrahydropterin And Triphosphate-Forming) | H2O + 7,8-Dihydroneopterin 3'-triphosphate <-> 2-amino-4-oxo-3,4,5,6,7,8-hexahydropteridine-6-carboxylate + H+ + Acetaldehyde + Triphosphate | cytosol | 4.1.2.50 | aok:A3BBH6_12980 | -

Genes: ash:AL1_22190, ash:AL1_14720, ash:AL1_02350, mhu:Mhun_1105, rrt:4535765_03232, mfla:GO485_09640, wsu:WS2117, fmo:C4N19_01830, ash:AL1_16150, ada:A5CPEGH6_11050, aok:A3BBH6_12980